One subsystem of AGORA2 Campylobacter jejuni NCTC11351, a genome-scale metabolic model of Campylobacter jejuni NCTC11351, version 2.01: 10 reactions and 7 genes.

reaction | equation | compartment | EC | gene rule | PMID
3,4-Dihydroxy-2-butanone-4-phosphate synthase | D-ribulose 5-phosphate(2-) => 3,4-dihydroxy-2-butanone 4-phosphate + Formate + H+ | cytosol | 4.1.99.12 | Campylobacter_jejuni_NCTC11351__.RAST.CDS.557 and (Campylobacter_jejuni_NCTC11351__.RAST.CDS.975 or Campylobacter_jejuni_NCTC11351__.RAST.CDS.557) | -
riboflavin synthase | 4-(1-D-Ribitylamino)-5-aminouracil + 3,4-dihydroxy-2-butanone 4-phosphate => 6,7-Dimethyl-8-(1-D-ribityl)lumazine + 2 H2O + phosphate | cytosol | 2.5.1.9 | Campylobacter_jejuni_NCTC11351__.RAST.CDS.387 | -
riboflavin synthase | 2 6,7-Dimethyl-8-(1-D-ribityl)lumazine => 4-(1-D-Ribitylamino)-5-aminouracil + Riboflavin | cytosol | 2.5.1.9 | Campylobacter_jejuni_NCTC11351__.RAST.CDS.1326 | -
Riboflavin Kinase | ATP + Riboflavin => ADP + FMN + H+ | cytosol | 2.7.1.26 | Campylobacter_jejuni_NCTC11351__.RAST.CDS.574 and Campylobacter_jejuni_NCTC11351__.RAST.CDS.574 | -
FMN Adenylyltransferase | ATP + FMN + H+ => FAD + Diphosphate | cytosol | 2.7.7.2 | Campylobacter_jejuni_NCTC11351__.RAST.CDS.574 and Campylobacter_jejuni_NCTC11351__.RAST.CDS.574 | -
GTP cyclohydrolase II | GTP + 3 H2O => 2,5-Diamino-6-hydroxy-4-(5-phosphoribosylamino)-pyrimidine + Formate + 2 H+ + Diphosphate | cytosol | 3.5.4.25 | Campylobacter_jejuni_NCTC11351__.RAST.CDS.975 or Campylobacter_jejuni_NCTC11351__.RAST.CDS.557 | -
diaminohydroxyphosphoribosylaminopyrimidine deaminase | 2,5-Diamino-6-hydroxy-4-(5-phosphoribosylamino)-pyrimidine + H2O + H+ => 5-Amino-6-(5-phosphoribosylamino)uracil + Ammonium | cytosol | 3.5.4.26 | Campylobacter_jejuni_NCTC11351__.RAST.CDS.1746 and Campylobacter_jejuni_NCTC11351__.RAST.CDS.1746 | -
5-amino-6-(5-phosphoribosylamino)uracil reductase | 5-Amino-6-(5-phosphoribosylamino)uracil + H+ + NADPH => 5-Amino-6-(5-phosphoribitylamino)uracil + NADP+ | cytosol | 1.1.1.193 | Campylobacter_jejuni_NCTC11351__.RAST.CDS.1746 | -
pyrimidine phosphatase | 5-Amino-6-(5-phosphoribitylamino)uracil + H2O => 4-(1-D-Ribitylamino)-5-aminouracil + phosphate | cytosol | 3.1.3.- | - | -
GTP diphosphokinase | ATP + GTP => AMP + Guanosine 3-diphosphate 5-triphosphate + H+ | cytosol | 2.7.6.5 | Campylobacter_jejuni_NCTC11351__.RAST.CDS.1383 | -

Subsystem: Vitamin B2 metabolism